USP38
Organism: Homo sapiens
Evidence: text mining, prediction, high-throughput screens or automatic expansion of pathway diagrams; not curated as such by hand
Identifier: Q8NB14
Protein name: Ubiquitin carboxyl-terminal hydrolase 38

Text-mined or predicted regulation:
- Transcription factors without a cited paper, each regulates transcription of USP38: CEBPA, CTCF, EGR1, ESR1, ETS1, FOXA1, GATA3, HNF4A, MITF, STAT1, TFAP2C [PAZAR, DoRothEA confidence D]; E2F1 [HOCOMOCO, PAZAR, DoRothEA confidence C]